Lipoprotein biosynthesis (diacylglyceryl transfer) in Pseudoduganella guangdongensis

Class: Protein modification. Proteins placed by automatic annotation (unreviewed entries).

Member: phosphatidylglycerol--prolipoprotein diacylglyceryl transferase (EC 2.5.1.145). Genes: lgt (GTP41_06330, A0A6N9HF85)
  L-cysteinyl-[prolipoprotein] + a 1,2-diacyl-sn-glycero-3-phospho-(1'-sn-glycerol) = an S-1,2-diacyl-sn-glyceryl-L-cysteinyl-[prolipoprotein] + sn-glycerol 1-phosphate + H(+) [RHEA:56712]
